Lipopolysaccharide biosynthesis in Aquisphaera giovannonii

Class: Bacterial outer membrane biogenesis. Proteins placed by automatic annotation (unreviewed entries).

Member: 3-deoxy-8-phosphooctulonate synthase (EC 2.5.1.55). Genes: kdsA (OJF2_41690, A0A5B9W4N7)
  D-arabinose 5-phosphate + phosphoenolpyruvate + H2O = 3-deoxy-alpha-D-manno-2-octulosonate-8-phosphate + phosphate [RHEA:14053]
